Solute transport > carrier-mediated transport > MPC pyruvate carrier complex > component MPC2
Quercus lobata, MapMan bin assignment (PLAZA 5.0)

Identifier: 24.2.22.2
Parent bin: Solute transport > carrier-mediated transport > MPC pyruvate carrier complex

Genes assigned to this bin (3):
- LOC115955152 (mitochondrial pyruvate carrier 4-like)
- LOC115962557 (mitochondrial pyruvate carrier 4)
- QL08p007428
